Riboflavin biosynthesis in Chlamydia caviae GPIC

Class: Cofactor biosynthesis. Proteins placed by automatic annotation (unreviewed entries).

Sub-pathway: 2-hydroxy-3-oxobutyl phosphate from D-ribulose 5-phosphate
Step 1 of 1: 3,4-dihydroxy-2-butanone-4-phosphate synthase (EC 4.1.99.12); GTP cyclohydrolase II (EC 3.5.4.25). Genes: ribA/B (CCA_00895, Q821P4)
  D-ribulose 5-phosphate = (2S)-2-hydroxy-3-oxobutyl phosphate + formate + H(+) [RHEA:18457]
  GTP + 4 H2O = 2,5-diamino-6-hydroxy-4-(5-phosphoribosylamino)-pyrimidine + formate + 2 phosphate + 3 H(+) [RHEA:23704]

Sub-pathway: 5-amino-6-(D-ribitylamino)uracil from GTP
Step 2 of 4: diaminohydroxyphosphoribosylaminopyrimidine deaminase (EC 3.5.4.26); 5-amino-6-(5-phosphoribosylamino)uracil reductase (EC 1.1.1.193). Genes: ribD (CCA_00896, Q821P3)
  2,5-diamino-6-hydroxy-4-(5-phosphoribosylamino)-pyrimidine + H2O + H(+) = 5-amino-6-(5-phospho-D-ribosylamino)uracil + NH4(+) [RHEA:21868]
  5-amino-6-(5-phospho-D-ribitylamino)uracil + NADP(+) = 5-amino-6-(5-phospho-D-ribosylamino)uracil + NADPH + H(+) [RHEA:17845]
